Lipoic acid metabolism - Humibacter ginsenosidimutans
KEGG pathway huw00785
Organism: Humibacter ginsenosidimutans (Prokaryotes > Bacteria > Actinomycetota > Humibacter)
The steps and any description are KEGG's general ones. This genome's genes are matched to them by orthology.
Only part of this genome's gene assignments is listed here.
Class: Metabolism > Metabolism of cofactors and vitamins

## Pyruvate oxidation, pyruvate => acetyl-CoA (module M00307, complete in this genome)
(1) Pyruvate + Thiamin diphosphate => 2-(alpha-Hydroxyethyl)thiamine diphosphate. Pyruvate + Thiamin diphosphate <=> 2-(alpha-Hydroxyethyl)thiamine diphosphate + CO2 (R00014, EC 1.2.4.1). Catalysed by pyruvate dehydrogenase E1 component subunit alpha: pdhA (FPZ11_17170); pyruvate dehydrogenase E1 component subunit beta: FPZ11_17165; pyruvate dehydrogenase E1 component: aceE (FPZ11_03135).
(2) 2-(alpha-Hydroxyethyl)thiamine diphosphate + Enzyme N6-(lipoyl)lysine <=> [Dihydrolipoyllysine-residue acetyltransferase] S-acetyldihydrolipoyllysine + Thiamin diphosphate (R03270, EC 1.2.4.1). Catalysed by pyruvate dehydrogenase E1 component subunit alpha: pdhA; pyruvate dehydrogenase E1 component subunit beta: FPZ11_17165; pyruvate dehydrogenase E1 component: aceE.
(3) [Dihydrolipoyllysine-residue acetyltransferase] S-acetyldihydrolipoyllysine => Acetyl-CoA + Enzyme N6-(dihydrolipoyl)lysine. Acetyl-CoA + Enzyme N6-(dihydrolipoyl)lysine <=> CoA + [Dihydrolipoyllysine-residue acetyltransferase] S-acetyldihydrolipoyllysine (R02569, EC 2.3.1.12). Catalysed by pyruvate dehydrogenase E2 component (dihydrolipoyllysine-residue acetyltransferase): sucB (FPZ11_03020), FPZ11_17160.
* Alternative to steps 1-3: Pyruvate => Acetyl-CoA. Pyruvate + CoA + NAD+ <=> Acetyl-CoA + CO2 + NADH + H+ (R00209, EC 1.2.1.104). Catalysed by pyruvate dehydrogenase E1 component subunit alpha: pdhA; pyruvate dehydrogenase E1 component subunit beta: FPZ11_17165; pyruvate dehydrogenase E1 component: aceE; dihydrolipoyl dehydrogenase: lpdA (FPZ11_03015), lpdA (FPZ11_06570); pyruvate dehydrogenase E2 component (dihydrolipoyllysine-residue acetyltransferase): sucB, FPZ11_17160.
(4) Enzyme N6-(dihydrolipoyl)lysine <=> Enzyme N6-(lipoyl)lysine. Enzyme N6-(dihydrolipoyl)lysine + NAD+ <=> Enzyme N6-(lipoyl)lysine + NADH + H+ (R07618, EC 1.8.1.4). Catalysed by dihydrolipoyl dehydrogenase: lpdA.

## Lipoic acid biosynthesis, plants and bacteria, octanoyl-ACP => dihydrolipoyl-E2/H (module M00881, complete in this genome)
(1) Octanoyl-[acp] => [Lipoyl-carrier protein E2]-N6-octanoyl-L-lysine. Octanoyl-[acp] + Lipoyl-carrier protein E2 <=> [Lipoyl-carrier protein E2]-N6-octanoyl-L-lysine + Acyl-carrier protein (R12427, EC 2.3.1.181). Catalysed by lipoyl(octanoyl) transferase: lipB (FPZ11_03030).
(2) [Lipoyl-carrier protein E2]-N6-octanoyl-L-lysine => Enzyme N6-(dihydrolipoyl)lysine. [Lipoyl-carrier protein E2]-N6-octanoyl-L-lysine + [Fe-S] cluster scaffold protein carrying a [4Fe-4S]2+ cluster + 2 S-Adenosyl-L-methionine + 2 Reduced [2Fe-2S] ferredoxin + 8 H+ <=> Enzyme N6-(dihydrolipoyl)lysine + [Fe-S] cluster scaffold protein + 2 Hydrogen sulfide + 4 Fe2+ + 2 L-Methionine + 2 5'-Deoxyadenosine + 2 Oxidized [2Fe-2S] ferredoxin (R12423, EC 2.8.1.8). Catalysed by lipoyl synthase: lipA (FPZ11_03035).
(3) From the substrate of step 1: Octanoyl-[acp] => [Glycine cleavage system H]-N6-octanoyl-L-lysine. Octanoyl-[acp] + Glycine cleavage system H <=> [Glycine cleavage system H]-N6-octanoyl-L-lysine + Acyl-carrier protein (R12428, EC 2.3.1.181). Catalysed by lipoyl(octanoyl) transferase: lipB.
(4) [Glycine cleavage system H]-N6-octanoyl-L-lysine => Dihydrolipoylprotein. [Glycine cleavage system H]-N6-octanoyl-L-lysine + [Fe-S] cluster scaffold protein carrying a [4Fe-4S]2+ cluster + 2 S-Adenosyl-L-methionine + 2 Reduced [2Fe-2S] ferredoxin + 8 H+ <=> Dihydrolipoylprotein + [Fe-S] cluster scaffold protein + 2 Hydrogen sulfide + 4 Fe2+ + 2 L-Methionine + 2 5'-Deoxyadenosine + 2 Oxidized [2Fe-2S] ferredoxin (R12424, EC 2.8.1.8). Catalysed by lipoyl synthase: lipA.

## Glycine cleavage system (module M00621, partly present)
(1) Glycine + Lipoylprotein <=> [Protein]-S8-aminomethyldihydrolipoyllysine + CO2 (R03425, EC 1.4.4.2). Catalysed by glycine cleavage system P protein (glycine dehydrogenase): gcvP (FPZ11_06070).
(2) [Protein]-S8-aminomethyldihydrolipoyllysine + Tetrahydrofolate <=> Dihydrolipoylprotein + 5,10-Methylenetetrahydrofolate + Ammonia. Reaction R04125.
(3) Dihydrolipoylprotein <=> Lipoylprotein. Dihydrolipoylprotein + NAD+ <=> Lipoylprotein + NADH + H+ (R03815, EC 1.8.1.4). Catalysed by dihydrolipoyl dehydrogenase: lpdA.
(4) From the substrate of step 2: Glycine + Tetrahydrofolate => Ammonia + 5,10-Methylenetetrahydrofolate. Glycine + Tetrahydrofolate + NAD+ <=> 5,10-Methylenetetrahydrofolate + Ammonia + CO2 + NADH + H+ (R01221, EC 1.4.1.27). Catalysed by glycine cleavage system P protein (glycine dehydrogenase): gcvP; dihydrolipoyl dehydrogenase: lpdA; glycine cleavage system H protein: gcvH (FPZ11_06075).

## Further reactions
* Links Enzyme N6-(dihydrolipoyl)lysine + 2-Methylpropanoyl-CoA and [Dihydrolipoyllysine-residue (2-methylpropanoyl)transferase] S-(2-methylpropanoyl)dihydrolipoyllysine. 2-Methylpropanoyl-CoA + Enzyme N6-(dihydrolipoyl)lysine <=> CoA + [Dihydrolipoyllysine-residue (2-methylpropanoyl)transferase] S-(2-methylpropanoyl)dihydrolipoyllysine (R02662, EC 2.3.1.168). Catalysed by 2-oxoisovalerate dehydrogenase E2 component (dihydrolipoyl transacylase): FPZ11_00520, FPZ11_09165, FPZ11_12200.
* Links Enzyme N6-(dihydrolipoyl)lysine + (S)-2-Methylbutanoyl-CoA and [Dihydrolipoyllysine-residue (2-methylpropanoyl)transferase] S-(2-methylbutanoyl)dihydrolipoyllysine. (S)-2-Methylbutanoyl-CoA + Enzyme N6-(dihydrolipoyl)lysine <=> CoA + [Dihydrolipoyllysine-residue (2-methylpropanoyl)transferase] S-(2-methylbutanoyl)dihydrolipoyllysine (R03174, EC 2.3.1.168). Catalysed by 2-oxoisovalerate dehydrogenase E2 component (dihydrolipoyl transacylase): FPZ11_00520, FPZ11_09165, FPZ11_12200.
* Links Enzyme N6-(dihydrolipoyl)lysine + 3-Methylbutanoyl-CoA and [Dihydrolipoyllysine-residue (2-methylpropanoyl)transferase] S-(3-methylbutanoyl)dihydrolipoyllysine. 3-Methylbutanoyl-CoA + Enzyme N6-(dihydrolipoyl)lysine <=> CoA + [Dihydrolipoyllysine-residue (2-methylpropanoyl)transferase] S-(3-methylbutanoyl)dihydrolipoyllysine (R04097, EC 2.3.1.168). Catalysed by 2-oxoisovalerate dehydrogenase E2 component (dihydrolipoyl transacylase): FPZ11_00520, FPZ11_09165, FPZ11_12200.
* 2-Oxoglutarate + Thiamin diphosphate => 3-Carboxy-1-hydroxypropyl-ThPP. 2-Oxoglutarate + Thiamin diphosphate <=> 3-Carboxy-1-hydroxypropyl-ThPP + CO2 (R00621, EC 1.2.4.2). Catalysed by multifunctional 2-oxoglutarate metabolism enzyme: FPZ11_18570.
* 3-Carboxy-1-hydroxypropyl-ThPP + Enzyme N6-(lipoyl)lysine <=> [Dihydrolipoyllysine-residue succinyltransferase] S-succinyldihydrolipoyllysine + Thiamin diphosphate (R03316, EC 1.2.4.2). Catalysed by multifunctional 2-oxoglutarate metabolism enzyme: FPZ11_18570.
* Links Thiamin diphosphate + 3-Methyl-2-oxobutanoic acid and 2-Methyl-1-hydroxypropyl-ThPP. 3-Methyl-2-oxobutanoic acid + Thiamin diphosphate <=> 2-Methyl-1-hydroxypropyl-ThPP + CO2 (R07599, EC 1.2.4.4). Catalysed by 2-oxoisovalerate dehydrogenase E1 component subunit alpha: pdhA (FPZ11_00510), pdhA (FPZ11_09155), pdhA (FPZ11_12210); 2-oxoisovalerate dehydrogenase E1 component subunit beta: FPZ11_00515, FPZ11_09160.
* Links 2-Methyl-1-hydroxypropyl-ThPP + Enzyme N6-(lipoyl)lysine and Thiamin diphosphate + [Dihydrolipoyllysine-residue (2-methylpropanoyl)transferase] S-(2-methylpropanoyl)dihydrolipoyllysine. 2-Methyl-1-hydroxypropyl-ThPP + Enzyme N6-(lipoyl)lysine <=> [Dihydrolipoyllysine-residue (2-methylpropanoyl)transferase] S-(2-methylpropanoyl)dihydrolipoyllysine + Thiamin diphosphate (R07600, EC 1.2.4.4). Catalysed by 2-oxoisovalerate dehydrogenase E1 component subunit alpha: pdhA; 2-oxoisovalerate dehydrogenase E1 component subunit beta: FPZ11_00515, FPZ11_09160.
* Links Thiamin diphosphate + 4-Methyl-2-oxopentanoate and 3-Methyl-1-hydroxybutyl-ThPP. 4-Methyl-2-oxopentanoate + Thiamin diphosphate <=> 3-Methyl-1-hydroxybutyl-ThPP + CO2 (R07601, EC 1.2.4.4). Catalysed by 2-oxoisovalerate dehydrogenase E1 component subunit alpha: pdhA; 2-oxoisovalerate dehydrogenase E1 component subunit beta: FPZ11_00515, FPZ11_09160.
* Links 3-Methyl-1-hydroxybutyl-ThPP + Enzyme N6-(lipoyl)lysine and Thiamin diphosphate + [Dihydrolipoyllysine-residue (2-methylpropanoyl)transferase] S-(3-methylbutanoyl)dihydrolipoyllysine. 3-Methyl-1-hydroxybutyl-ThPP + Enzyme N6-(lipoyl)lysine <=> [Dihydrolipoyllysine-residue (2-methylpropanoyl)transferase] S-(3-methylbutanoyl)dihydrolipoyllysine + Thiamin diphosphate (R07602, EC 1.2.4.4). Catalysed by 2-oxoisovalerate dehydrogenase E1 component subunit alpha: pdhA; 2-oxoisovalerate dehydrogenase E1 component subunit beta: FPZ11_00515, FPZ11_09160.
* Links Thiamin diphosphate + (S)-3-Methyl-2-oxopentanoic acid and 2-Methyl-1-hydroxybutyl-ThPP. (S)-3-Methyl-2-oxopentanoic acid + Thiamin diphosphate <=> 2-Methyl-1-hydroxybutyl-ThPP + CO2 (R07603, EC 1.2.4.4). Catalysed by 2-oxoisovalerate dehydrogenase E1 component subunit alpha: pdhA; 2-oxoisovalerate dehydrogenase E1 component subunit beta: FPZ11_00515, FPZ11_09160.
* Links 2-Methyl-1-hydroxybutyl-ThPP + Enzyme N6-(lipoyl)lysine and Thiamin diphosphate + [Dihydrolipoyllysine-residue (2-methylpropanoyl)transferase] S-(2-methylbutanoyl)dihydrolipoyllysine. 2-Methyl-1-hydroxybutyl-ThPP + Enzyme N6-(lipoyl)lysine <=> [Dihydrolipoyllysine-residue (2-methylpropanoyl)transferase] S-(2-methylbutanoyl)dihydrolipoyllysine + Thiamin diphosphate (R07604, EC 1.2.4.4). Catalysed by 2-oxoisovalerate dehydrogenase E1 component subunit alpha: pdhA; 2-oxoisovalerate dehydrogenase E1 component subunit beta: FPZ11_00515, FPZ11_09160.
* [Dihydrolipoyllysine-residue succinyltransferase] S-succinyldihydrolipoyllysine => Succinyl-CoA + Enzyme N6-(dihydrolipoyl)lysine. Succinyl-CoA + Enzyme N6-(dihydrolipoyl)lysine <=> CoA + [Dihydrolipoyllysine-residue succinyltransferase] S-succinyldihydrolipoyllysine (R02570, EC 2.3.1.61). Catalysed by multifunctional 2-oxoglutarate metabolism enzyme: FPZ11_18570.
* (R)-Lipoate => Lipoyl-AMP. ATP + (R)-Lipoate <=> Diphosphate + Lipoyl-AMP (R07770, EC 6.3.1.20). Catalysed by lipoate---protein ligase: FPZ11_14060.
* Octanoic acid => [Lipoyl-carrier protein E2]-N6-octanoyl-L-lysine. ATP + Octanoic acid + Lipoyl-carrier protein E2 <=> [Lipoyl-carrier protein E2]-N6-octanoyl-L-lysine + AMP + Diphosphate (R12429, EC 6.3.1.20). Catalysed by lipoate---protein ligase: FPZ11_14060.
* (R)-Lipoate => Lipoylprotein. ATP + (R)-Lipoate + Glycine cleavage system H <=> Lipoylprotein + AMP + Diphosphate (R12433, EC 6.3.1.20). Catalysed by lipoate---protein ligase: FPZ11_14060.
* Dihydrolipoate => Dihydrolipoyl-AMP. ATP + Dihydrolipoate <=> Dihydrolipoyl-AMP + Diphosphate (R12434). Catalysed by lipoate---protein ligase: FPZ11_14060.
* (R)-Lipoate => Enzyme N6-(lipoyl)lysine. ATP + (R)-Lipoate + Lipoyl-carrier protein E2 <=> Enzyme N6-(lipoyl)lysine + AMP + Diphosphate (R12449, EC 6.3.1.20). Catalysed by lipoate---protein ligase: FPZ11_14060.

## Modules complete in this genome
* Pyruvate oxidation, pyruvate => acetyl-CoA (M00307)
* Lipoic acid biosynthesis, plants and bacteria, octanoyl-ACP => dihydrolipoyl-E2/H (M00881)
